Pathway: Carbapenem biosynthesis - Mannheimia succiniciproducens
KEGG pathway msu00332
Organism: Mannheimia succiniciproducens (Prokaryotes > Bacteria > other Gammaproteobacteria > Basfia)
Derived from the reference map by orthology, which does not show that the pathway is active here.
Class: Metabolism > Biosynthesis of other secondary metabolites

Reactions
  L-Glutamate => L-Glutamyl 5-phosphate. ATP + L-Glutamate <=> ADP + L-Glutamyl 5-phosphate (R00239, EC 2.7.2.11). Catalysed by glutamate 5-kinase: proB (MS1862).
  L-Glutamyl 5-phosphate => L-Glutamate 5-semialdehyde. L-Glutamate 5-semialdehyde + Orthophosphate + NADP+ <=> L-Glutamyl 5-phosphate + NADPH + H+ (R03313, EC 1.2.1.41). Catalysed by glutamate-5-semialdehyde dehydrogenase: proA (MS1604).
